A KEGG organism pathway
Organism: Methylobacterium oryzae (Prokaryotes > Bacteria > Alphaproteobacteria > Methylobacterium)
The steps and any description are KEGG's general ones. This genome's genes are matched to them by orthology.

## Reactions
  1-Hydroxymethylnaphthalene => 1-Naphthaldehyde. 1-Hydroxymethylnaphthalene + NAD+ <=> 1-Naphthaldehyde + NADH + H+ (R06917, EC 1.1.1.1). Catalysed by S-(hydroxymethyl)glutathione dehydrogenase / alcohol dehydrogenase: MOC_0294; alcohol dehydrogenase, propanol-preferring: MOC_4605.
  (2-Naphthyl)methanol => 2-Naphthaldehyde. (2-Naphthyl)methanol + NAD+ <=> 2-Naphthaldehyde + NADH + H+ (R06927, EC 1.1.1.1). Catalysed by S-(hydroxymethyl)glutathione dehydrogenase / alcohol dehydrogenase: MOC_0294; alcohol dehydrogenase, propanol-preferring: MOC_4605.

This pathway is Naphthalene degradation - Methylobacterium oryzae.
KEGG pathway mor00626
Class: Metabolism > Xenobiotics biodegradation and metabolism
